Pathway: Homologous recombination - Allocoprobacillus halotolerans
KEGG pathway ahq03440
Organism: Allocoprobacillus halotolerans (Prokaryotes > Bacteria > other Bacillota > Allocoprobacillus)
The steps and any description are KEGG's general ones. This genome's genes are matched to them by orthology.
Class: Genetic Information Processing > Replication and repair

Homologous recombination (HR) is essential for the accurate repair of DNA double-strand breaks (DSBs), potentially lethal lesions. HR takes place in the late S-G2 phase of the cell cycle and involves the generation of a single-stranded region of DNA, followed by strand invasion, formation of a Holliday junction, DNA synthesis using the intact strand as a template, branch migration and resolution. It is investigated that RecA/Rad51 family proteins play a central role. The breast cancer susceptibility protein Brca2 and the RecQ helicase BLM (Bloom syndrome mutated) are tumor suppressors that maintain genome integrity, at least in part, through HR.

[Genes]
NMU03_13555: DHHA1 domain-containing protein [K07462; EC 3.1.-.-]
ssb (NMU03_05190): single-stranded DNA-binding protein [K03111]
NMU03_14125: single-stranded DNA-binding protein [K03111]
recF (NMU03_06475): DNA replication and repair protein RecF [K03629]
recO (NMU03_01710): DNA repair protein RecO [K03584]
recR (NMU03_06630): recombination mediator RecR [K06187]
recA (NMU03_15555): recombinase RecA [K03553]
polA (NMU03_10925): DNA polymerase I [K02335; EC 2.7.7.7]
ruvA (NMU03_12885): Holliday junction branch migration protein RuvA [K03550]
ruvB (NMU03_12890): Holliday junction branch migration DNA helicase RuvB [K03551; EC 5.6.2.4]
NMU03_05785: winged helix-turn-helix transcriptional regulator [K03655; EC 5.6.2.4]
NMU03_13140: DEAD/DEAH box helicase [K03655; EC 5.6.2.4]
NMU03_16925: ATP-dependent RecD-like DNA helicase [K03581; EC 3.1.11.5]
dnaN (NMU03_06430): DNA polymerase III subunit beta [K02338; EC 2.7.7.7]
dnaX (NMU03_06620): DNA polymerase III subunit gamma/tau [K02343; EC 2.7.7.7]
holA (NMU03_12905): DNA polymerase III subunit delta [K02340; EC 2.7.7.7]
NMU03_06645: hypothetical protein [K02341; EC 2.7.7.7]
NMU03_15910: 3'-5' exonuclease [K02342; EC 2.7.7.7]
NMU03_03065: exonuclease domain-containing protein [K02342; EC 2.7.7.7]
priA (NMU03_15035): primosomal protein N' [K04066; EC 5.6.2.4]
